Organism: Veillonella parvula DSM 2008, genome GCF_000024945.1 (Negativicutes); 2 of 6 orthologous groups of one pathway present.

- PpsA, Phosphoenolpyruvate synthase/pyruvate phosphate dikinase (COG0574; EC 2.7.9.1;EC 2.7.9.2): VPAR_RS05365 (WP_012864472.1, 793 aa)
  pyruvate + phosphate + ATP = phosphoenolpyruvate + AMP + diphosphate + H(+); pyruvate + ATP + H2O = phosphoenolpyruvate + AMP + phosphate + 2 H(+)
- PckA, Phosphoenolpyruvate carboxykinase, ATP-dependent (COG1866; EC 4.1.1.49): VPAR_RS01035 (WP_012863802.1, 542 aa)
  oxaloacetate + ATP = phosphoenolpyruvate + ADP + CO2
Not found in this genome: PckG (COG1274), Fbp (COG0158), FbpC (COG3855), SuhB (COG0483)

Pathway or system: Gluconeogenesis.
